Cytoskeleton organisation > microtubular network > microtubule Tubulin heterodimer formation > gamma-Tubulin Ring Complex (gamma-TuRC) > component GCP4
Chenopodium quinoa, MapMan bin assignment (PLAZA 5.0)

Identifier: 20.1.2.1.4
Parent bin: Cytoskeleton organisation > microtubular network > microtubule Tubulin heterodimer formation > gamma-Tubulin Ring Complex (gamma-TuRC)

Genes assigned to this bin (3):
- LOC110711591 (gamma-tubulin complex component 4-like)
- LOC110727908 (gamma-tubulin complex component 4-like)
- AUR62025574
